Organism: Manihot esculenta
Source: MapMan bin assignment (MapMan store resource 540)

Genes assigned to this bin (3):
- LOC110619382 (SHUGOSHIN 2)
- LOC110626083 (SHUGOSHIN 2)
- manes.04g013600

MapMan bin: Cell division > cell cycle organisation > sister chromatid separation > cohesin dissociation > centromeric cohesion protection factor (SGO)
Identifier: 13.2.5.4.2
Parent bin: Cell division > cell cycle organisation > sister chromatid separation > cohesin dissociation
